A KEGG organism pathway
Organism: Paramixta manurensis (Prokaryotes > Bacteria > Enterobacteria > Paramixta)
Genes are placed on KEGG's reference pathway by orthology. The organism may not use every step.

Reaction sequence 1:
1. L-Glutamate => gamma-L-Glutamyl-L-cysteine. ATP + L-Glutamate + L-Cysteine <=> ADP + Orthophosphate + gamma-L-Glutamyl-L-cysteine (R00894, EC 6.3.2.2). Catalysed by glutamate---cysteine ligase: PMPD1_3432.
2. gamma-L-Glutamyl-L-cysteine => Glutathione. ATP + gamma-L-Glutamyl-L-cysteine + Glycine <=> ADP + Orthophosphate + Glutathione (R00497, EC 6.3.2.3). Catalysed by glutathione synthase: PMPD1_3654.

Further reactions:
* 5-Oxoproline => L-Glutamate. ATP + 5-Oxoproline + 2 H2O <=> ADP + Orthophosphate + L-Glutamate (R00251, EC 3.5.2.9). Catalysed by 5-oxoprolinase (ATP-hydrolysing) subunit A: PMPD1_1443; 5-oxoprolinase (ATP-hydrolysing) subunit B: PMPD1_1441; 5-oxoprolinase (ATP-hydrolysing) subunit C: PMPD1_1442.
* NADPH + Glutathione disulfide => NADP+ + Glutathione. 2 Glutathione + NADP+ <=> Glutathione disulfide + NADPH + H+ (R00115, EC 1.8.1.7). Catalysed by glutathione reductase (NADPH): PMPD1_0193.
* Glutathione => Glutathione disulfide. Hydrogen peroxide + 2 Glutathione <=> Glutathione disulfide + 2 H2O (R00274, EC 1.11.1.9). Catalysed by glutathione peroxidase: PMPD1_2064.
* Glutathione => Cys-Gly + L-Glutamate. Glutathione + H2O <=> Cys-Gly + L-Glutamate (R00494, EC 3.4.19.13). Catalysed by gamma-glutamyltranspeptidase / glutathione hydrolase: PMPD1_0284.
* Cys-Gly => Glycine + L-Cysteine. Cys-Gly + H2O <=> L-Cysteine + Glycine (R00899, EC 3.4.11.1, 3.4.11.2, 3.4.11.23, 3.4.13.-). Catalysed by leucyl aminopeptidase: PMPD1_0556; aminopeptidase N: PMPD1_1677; dipeptidase D: PMPD1_1011; PepB aminopeptidase: PMPD1_3305.
* Glutathione + L-Amino acid => (5-L-Glutamyl)-L-amino acid + Cys-Gly. Glutathione + L-Amino acid <=> Cys-Gly + (5-L-Glutamyl)-L-amino acid (R01262, EC 2.3.2.2). Catalysed by gamma-glutamyltranspeptidase / glutathione hydrolase: PMPD1_0284.
* RX + Glutathione => R-S-Glutathione. RX + Glutathione <=> Halide + R-S-Glutathione (R03522, EC 2.5.1.18). Catalysed by glutathione S-transferase: PMPD1_0153, PMPD1_0163, PMPD1_2122, PMPD1_3016, PMPD1_3997.
* R-S-Glutathione => R-S-Cysteinylglycine + L-Glutamate. R-S-Glutathione + H2O <=> R-S-Cysteinylglycine + L-Glutamate (R03916, EC 2.3.2.2). Catalysed by gamma-glutamyltranspeptidase / glutathione hydrolase: PMPD1_0284.
* R-S-Cysteinylglycine => S-Substituted L-cysteine + Glycine. R-S-Cysteinylglycine + H2O <=> S-Substituted L-cysteine + Glycine (R04951, EC 3.4.11.1, 3.4.11.2, 3.4.11.23, 3.4.13.-). Catalysed by leucyl aminopeptidase: PMPD1_0556; aminopeptidase N: PMPD1_1677; dipeptidase D: PMPD1_1011; PepB aminopeptidase: PMPD1_3305.
* Glutathione <=> Cys-Gly + 5-Oxoproline (R11861, EC 4.3.2.7). Catalysed by glutathione-specific gamma-glutamylcyclotransferase: PMPD1_2016.
* NADP+ => NADPH. Isocitrate + NADP+ <=> 2-Oxoglutarate + CO2 + NADPH + H+ (R00267, EC 1.1.1.42). Catalysed by isocitrate dehydrogenase: PMPD1_1861.
* NADP+ => NADPH. 6-Phospho-D-gluconate + NADP+ <=> D-Ribulose 5-phosphate + CO2 + NADPH + H+ (R01528, EC 1.1.1.44). Catalysed by 6-phosphogluconate dehydrogenase: PMPD1_2827, PMPD1_3698.
* NADP+ => NADPH. beta-D-Glucose 6-phosphate + NADP+ <=> D-Glucono-1,5-lactone 6-phosphate + NADPH + H+ (R02736, EC 1.1.1.363, 1.1.1.49). Catalysed by glucose-6-phosphate 1-dehydrogenase: PMPD1_2535.
* L-Ornithine => Putrescine. L-Ornithine <=> Putrescine + CO2 (R00670, EC 4.1.1.17). Catalysed by ornithine decarboxylase: PMPD1_3673.
* Putrescine => Spermidine. S-Adenosylmethioninamine + Putrescine <=> 5'-Methylthioadenosine + Spermidine (R01920, EC 2.5.1.16). Catalysed by spermidine synthase: PMPD1_0909.
* Cadaverine => Aminopropylcadaverine. S-Adenosylmethioninamine + Cadaverine <=> 5'-Methylthioadenosine + Aminopropylcadaverine (R08359, EC 2.5.1.16). Catalysed by spermidine synthase: PMPD1_0909.

This pathway is Glutathione metabolism - Paramixta manurensis.
KEGG pathway pmak00480
Class: Metabolism > Metabolism of other amino acids

Modules complete in this genome:
* Glutathione biosynthesis, glutamate => glutathione (M00118)
